Galactose metabolism in Neotamlana nanhaiensis

Class: Carbohydrate metabolism. Proteins placed by automatic annotation (unreviewed entries).

Member: UDP-glucose--hexose-1-phosphate uridylyltransferase (EC 2.7.7.12). Genes: PK35_01090 (A0A0D7W6U2)
  alpha-D-galactose 1-phosphate + UDP-alpha-D-glucose = alpha-D-glucose 1-phosphate + UDP-alpha-D-galactose [RHEA:13989]
Member: UDP-glucose 4-epimerase (EC 5.1.3.2). Genes: PK35_12340 (A0A0D7VYL7)
  UDP-alpha-D-glucose = UDP-alpha-D-galactose [RHEA:22168]
